Phospholipid metabolism in Bifidobacterium scaligerum

Class: Lipid metabolism. Proteins placed by automatic annotation (unreviewed entries).

Other members. Genes: pgsA (CUU80_00670, A0A2M9HSA8), CUU80_02130 (A0A2M9HT11)
